Purine nucleoside salvage in Usitatibacter palustris

Class: Purine metabolism. Proteins placed by automatic annotation (unreviewed entries).

Member: S-methyl-5'-thioinosine phosphorylase (EC 2.4.2.44). Genes: DSM104440_00932 (A0A6M4H3I2)
  S-methyl-5'-thioinosine + phosphate = 5-(methylsulfanyl)-alpha-D-ribose 1-phosphate + hypoxanthine [RHEA:30643]
Other members. Genes: punA (DSM104440_02101, A0A6M4HA65)
